trehalose biosynthesis IV in Paragemmobacter aquarius
Subsystem of Gemmobacter-aquarius (paromita98/RECONSTRUCTION-OF-GENOME-SCALE-METABOLIC-MODEL), a genome-scale metabolic model of Paragemmobacter aquarius. It holds 3 reactions and 2 genes.

1. Maltose alpha-D-glucosylmutase, EC 5.4.99.16
   Maltose <=> TRHL  (cytosol)
   Genes: NZ_CP028918_1_1682266_1683822 or NZ_CP028918_1_208434_210008

2. Maltose alpha-D-glucosylmutase, EC 5.4.99.16
   alpha-Maltose <=> TRHL  (cytosol)
   Genes: NZ_CP028918_1_1682266_1683822 or NZ_CP028918_1_208434_210008

3. Maltose alpha-D-glucosylmutase, EC 5.4.99.16
   beta-Maltose <=> TRHL  (cytosol)
   Genes: NZ_CP028918_1_1682266_1683822 or NZ_CP028918_1_208434_210008

Genes: NZ_CP028918_1_1682266_1683822, NZ_CP028918_1_208434_210008